IMP biosynthesis via de novo pathway in Cutibacterium avidum ATCC 25577

Class: Purine metabolism. Proteins placed by automatic annotation (unreviewed entries).

Sub-pathway: IMP from 5-formamido-1-(5-phospho-D-ribosyl)imidazole-4-carboxamide
Step 1 of 1: IMP cyclohydrolase (EC 3.5.4.10); phosphoribosylaminoimidazolecarboxamide formyltransferase (EC 2.1.2.3). Genes: purH (HMPREF9153_0356, G4CUZ9)
  IMP + H2O = 5-formamido-1-(5-phospho-D-ribosyl)imidazole-4-carboxamide [RHEA:18445]
  (6R)-10-formyltetrahydrofolate + 5-amino-1-(5-phospho-beta-D-ribosyl)imidazole-4-carboxamide = 5-formamido-1-(5-phospho-D-ribosyl)imidazole-4-carboxamide + (6S)-5,6,7,8-tetrahydrofolate [RHEA:22192]

Sub-pathway: N(1)-(5-phospho-D-ribosyl)glycinamide from 5-phospho-alpha-D-ribose 1-diphosphate
Step 1 of 2: amidophosphoribosyltransferase (EC 2.4.2.14). Genes: purF (HMPREF9153_0591, G4CVN4)
  5-phospho-beta-D-ribosylamine + L-glutamate + diphosphate = 5-phospho-alpha-D-ribose 1-diphosphate + L-glutamine + H2O [RHEA:14905]
Step 2 of 2: phosphoribosylamine--glycine ligase (EC 6.3.4.13). Genes: purD (HMPREF9153_0613, G4CVQ6)
  5-phospho-beta-D-ribosylamine + glycine + ATP = N(1)-(5-phospho-beta-D-ribosyl)glycinamide + ADP + phosphate + H(+) [RHEA:17453]

Sub-pathway: N(2)-formyl-N(1)-(5-phospho-D-ribosyl)glycinamide from N(1)-(5-phospho-D-ribosyl)glycinamide (10-formyl THF route)
Step 1 of 1: phosphoribosylglycinamide formyltransferase 1 (EC 2.1.2.2). Genes: purN (HMPREF9153_0357, G4CV00)
  N(1)-(5-phospho-beta-D-ribosyl)glycinamide + (6R)-10-formyltetrahydrofolate = N(2)-formyl-N(1)-(5-phospho-beta-D-ribosyl)glycinamide + (6S)-5,6,7,8-tetrahydrofolate + H(+) [RHEA:15053]

Sub-pathway: 5-amino-1-(5-phospho-D-ribosyl)imidazole from N(2)-formyl-N(1)-(5-phospho-D-ribosyl)glycinamide
Step 1 of 2: phosphoribosylformylglycinamidine synthase (EC 6.3.5.3). Genes: purL (HMPREF9153_0599, G4CVP2)
  N(2)-formyl-N(1)-(5-phospho-beta-D-ribosyl)glycinamide + L-glutamine + ATP + H2O = 2-formamido-N(1)-(5-O-phospho-beta-D-ribosyl)acetamidine + L-glutamate + ADP + phosphate + H(+) [RHEA:17129]
Step 1 of 2: phosphoribosylformylglycinamidine synthase (EC 6.3.5.3); glutaminase (EC 3.5.1.2). Genes: purQ (HMPREF9153_0607, G4CVQ0)
  N(2)-formyl-N(1)-(5-phospho-beta-D-ribosyl)glycinamide + L-glutamine + ATP + H2O = 2-formamido-N(1)-(5-O-phospho-beta-D-ribosyl)acetamidine + L-glutamate + ADP + phosphate + H(+) [RHEA:17129]
  L-glutamine + H2O = L-glutamate + NH4(+) [RHEA:15889]
Step 2 of 2: phosphoribosylformylglycinamidine cyclo-ligase (EC 6.3.3.1). Genes: purM (HMPREF9153_0590, G4CVN3)
  2-formamido-N(1)-(5-O-phospho-beta-D-ribosyl)acetamidine + ATP = 5-amino-1-(5-phospho-beta-D-ribosyl)imidazole + ADP + phosphate + H(+) [RHEA:23032]

Sub-pathway: 5-amino-1-(5-phospho-D-ribosyl)imidazole-4-carboxylate from 5-amino-1-(5-phospho-D-ribosyl)imidazole (N5-CAIR route)
Step 1 of 2: 5-(carboxyamino)imidazole ribonucleotide synthase (EC 6.3.4.18). Genes: purK (HMPREF9153_0311, G4CUV4)
  5-amino-1-(5-phospho-beta-D-ribosyl)imidazole + hydrogencarbonate + ATP = 5-carboxyamino-1-(5-phospho-D-ribosyl)imidazole + ADP + phosphate + 2 H(+) [RHEA:19317]
Step 2 of 2: 5-(carboxyamino)imidazole ribonucleotide mutase (EC 5.4.99.18). Genes: purE (HMPREF9153_0310, G4CUV3)
  5-carboxyamino-1-(5-phospho-D-ribosyl)imidazole + H(+) = 5-amino-1-(5-phospho-D-ribosyl)imidazole-4-carboxylate [RHEA:13193]

Sub-pathway: 5-amino-1-(5-phospho-D-ribosyl)imidazole-4-carboxamide from 5-amino-1-(5-phospho-D-ribosyl)imidazole-4-carboxylate
Step 1 of 2: phosphoribosylaminoimidazolesuccinocarboxamide synthase (EC 6.3.2.6); phosphoribosylformylglycinamidine synthase (EC 6.3.5.3). Genes: purC (HMPREF9153_0608, G4CVQ1)
  5-amino-1-(5-phospho-D-ribosyl)imidazole-4-carboxylate + L-aspartate + ATP = (2S)-2-[5-amino-1-(5-phospho-beta-D-ribosyl)imidazole-4-carboxamido]succinate + ADP + phosphate + 2 H(+) [RHEA:22628]
  N(2)-formyl-N(1)-(5-phospho-beta-D-ribosyl)glycinamide + L-glutamine + ATP + H2O = 2-formamido-N(1)-(5-O-phospho-beta-D-ribosyl)acetamidine + L-glutamate + ADP + phosphate + H(+) [RHEA:17129]
Step 2 of 2: adenylosuccinate lyase (EC 4.3.2.2). Genes: purB2 (HMPREF9153_0612, G4CVQ5)
  (2S)-2-[5-amino-1-(5-phospho-beta-D-ribosyl)imidazole-4-carboxamido]succinate = 5-amino-1-(5-phospho-beta-D-ribosyl)imidazole-4-carboxamide + fumarate [RHEA:23920]
  N(6)-(1,2-dicarboxyethyl)-AMP = fumarate + AMP [RHEA:16853]

Sub-pathway: formate from 10-formyl-5,6,7,8-tetrahydrofolate
Step 1 of 1: formyltetrahydrofolate deformylase (EC 3.5.1.10). Genes: purU (HMPREF9153_0348, G4CUZ1)
  (6R)-10-formyltetrahydrofolate + H2O = (6S)-5,6,7,8-tetrahydrofolate + formate + H(+) [RHEA:19833]
